Protein translocation > endoplasmic reticulum > co-translational insertion system > accessory component TPR7
Cenchrus purpureus, MapMan bin assignment (PLAZA 5.0)

Identifier: 23.3.1.6
Parent bin: Protein translocation > endoplasmic reticulum > co-translational insertion system

Genes assigned to this bin (3):
- GWHGAORA010117
- GWHGAORA010138
- GWHGAORA046742
